Phytohormone action > signalling peptides > NCRP (non-cysteine-rich-peptide) category > CLE-peptide activity > CLE-precursor polypeptide
Lupinus albus, MapMan bin assignment (PLAZA 5.0)

Identifier: 11.10.1.10.1
Parent bin: Phytohormone action > signalling peptides > NCRP (non-cysteine-rich-peptide) category > CLE-peptide activity

Genes assigned to this bin (52):
Lalb_Chr05g0217401 Lalb_Chr05g0224961 Lalb_Chr24g0393401 Lalb_Chr12g0199741 Lalb_Chr16g0382641 Lalb_Chr09g0327981 Lalb_Chr09g0326631 Lalb_Chr16g0385091 Lalb_Chr09g0327991 Lalb_Chr07g0180791 Lalb_Chr04g0255771 Lalb_Chr02g0145981 Lalb_Chr01g0016671 Lalb_Chr13g0302361 Lalb_Chr05g0219611 Lalb_Chr02g0140971 Lalb_Chr25g0286001 Lalb_Chr10g0100011 Lalb_Chr03g0034461 Lalb_Chr04g0249881 Lalb_Chr04g0255761 Lalb_Chr17g0341081 Lalb_Chr24g0400421 Lalb_Chr01g0005951 Lalb_Chr14g0365681
Lalb_Chr21g0313371 Lalb_Chr10g0099661 Lalb_Chr10g0098651 Lalb_Chr05g0220081 Lalb_Chr13g0299771 Lalb_Chr10g0105701 Lalb_Chr07g0178581 Lalb_Chr14g0367351 Lalb_Chr17g0342121 Lalb_Chr19g0133921 Lalb_Chr01g0006711 Lalb_Chr03g0031061 Lalb_Chr05g0218731 Lalb_Chr01g0006721 Lalb_Chr21g0319141 Lalb_Chr22g0357621 Lalb_Chr06g0176581 Lalb_Chr14g0367341 Lalb_Chr05g0213851 Lalb_Chr18g0059211 Lalb_Chr06g0166071 Lalb_Chr25g0286011 Lalb_Chr09g0328641 Lalb_Chr14g0367331 Lalb_Chr10g0106131
Lalb_Chr01g0016681 Lalb_Chr03g0031051
